EMBL GEMs Bacillus badius SGD V 25: Valine, leucine and isoleucine degradation
Organism: Bacillus badius SGD V 25
7 reactions and 9 genes.
The model file names no subsystems; reactions are grouped by the subsystem or pathway that their identifiers have in BiGG, VMH, KEGG or MetaCyc, so a group may be only a fragment of its pathway.

reaction | equation | compartment | EC | gene rule | PMID
ECOAH12: 3-hydroxyacyl-CoA dehydratase (3-hydroxyisobutyryl-CoA) (mitochondria) | H2O + 2-Methylprop-2-enoyl-CoA -> (S)-3-Hydroxyisobutyryl-CoA | cytosol | 4.2.1.17 | - | -
ECOAH9ir: 2 Methylprop 2 enoyl CoA  2 Methylbut 2 enoyl CoA | H2O + Trans-2-Methylbut-2-enoyl-CoA <-> (S)-3-Hydroxy-2-methylbutyryl-CoA | cytosol | 4.2.1.17 | B1A98_RS05995 [WP_041097607_1] or B1A98_RS02430 [WP_041113197_1] | -
HACD9: 3 hydroxyacyl CoA dehydrogenase  2 Methylacetoacetyl CoA | Nicotinamide adenine dinucleotide + (S)-3-Hydroxy-2-methylbutyryl-CoA <-> H+ + Nicotinamide adenine dinucleotide - reduced + 2-Methyl-3-acetoacetyl-CoA | cytosol | 1.1.1.35 | WP_082821766.1 | -
MACCOAT: 2-Methylacetyl-CoA thiolase | Coenzyme A + 2-Methyl-3-acetoacetyl-CoA -> Acetyl-CoA + Propanoyl-CoA | cytosol | 2.3.1.9 | B1A98_RS09875 [WP_063384993_1] or B1A98_RS15795 [WP_063385228_1] | -
OIVD1r: 2-oxoisovalerate dehydrogenase (acylating; 4-methyl-2-oxopentaoate) | 4-Methyl-2-oxopentanoate + Coenzyme A + Nicotinamide adenine dinucleotide -> CO2 + Nicotinamide adenine dinucleotide - reduced + Isovaleryl-CoA | cytosol | 1.2.1.25 | B1A98_RS04615 [WP_041097119_1] and lpdA [WP_063385595_1] and B1A98_RS04620 [WP_063385596_1] and B1A98_RS04610 [WP_063385597_1] | -
OIVD2: 2-oxoisovalerate dehydrogenase (acylating; 3-methyl-2-oxobutanoate) | 3-Methyl-2-oxobutanoate + Coenzyme A + Nicotinamide adenine dinucleotide -> CO2 + Nicotinamide adenine dinucleotide - reduced + Isobutyryl-CoA | cytosol | 1.2.1.25 | B1A98_RS04615 [WP_041097119_1] and lpdA [WP_063385595_1] and B1A98_RS04620 [WP_063385596_1] and B1A98_RS04610 [WP_063385597_1] | -
OIVD3: 2-oxoisovalerate dehydrogenase (acylating; 3-methyl-2-oxopentanoate) | (S)-3-Methyl-2-oxopentanoate + Coenzyme A + Nicotinamide adenine dinucleotide -> CO2 + Nicotinamide adenine dinucleotide - reduced + 2-Methylbutanoyl-CoA | cytosol | 1.2.1.25 | B1A98_RS04615 [WP_041097119_1] and lpdA [WP_063385595_1] and B1A98_RS04620 [WP_063385596_1] and B1A98_RS04610 [WP_063385597_1] | -